Quorum sensing - Yersinia massiliensis
KEGG pathway yma02024
Organism: Yersinia massiliensis (Prokaryotes > Bacteria > Enterobacteria > Yersinia)
The steps and any description are KEGG's general ones. This genome's genes are matched to them by orthology.
Class: Cellular Processes > Cellular community - prokaryotes

Interactions and regulation (reference wiring, genes placed by orthology):
* DA391_10550 [qseC] activates DA391_10555 [qseB], DA391_15705 [kdpE] and DA391_05585 [glrR] by phosphorylation.
* DA391_05585 [glrR] indirectly represses expression of DA391_08420 [fusK] and DA391_08425 [fusR].
* DA391_10555 [qseB] induces expression of DA391_03820 [flhD]/DA391_08725 [flhD] and DA391_03825 [flhC]/DA391_08730 [flhC].
* DA391_10555 [qseB] represses expression of DA391_08420 [fusK] and DA391_08425 [fusR].
* DA391_05575 [glrK] activates DA391_05585 [glrR] by phosphorylation.
* DA391_17560 [luxS] is linked to R-THMF (relation type not given).
* R-THMF is linked to DA391_19400 [lsrR] (relation type not given).
* DA391_19400 [lsrR] represses expression of DA391_19405 [lsrA], DA391_19420 [lsrB], DA391_19410 [lsrC], DA391_19415 [lsrD], DA391_19425 [lsrF], DA391_19430 [lsrG], DA391_19395 [lsrK] and DA391_19400 [lsrR].
* DA391_08420 [fusK] activates DA391_08425 [fusR] by phosphorylation.
* DA391_13715 [expI]/DA391_13770 [expI] is linked to DA391_13720 [expR]/DA391_13765 [expR] via N-(3-Oxohexanoyl)-L-homoserine lactone/N-(3-Oxooctanoyl)homoserine lactone.
* DA391_13720 [expR]/DA391_13765 [expR] induces expression of DA391_13715 [expI]/DA391_13770 [expI], DA391_13720 [expR]/DA391_13765 [expR] and DA391_12790 [pel]/DA391_22565 [pel].
* DA391_13720 [expR]/DA391_13765 [expR] represses expression of DA391_13720 [expR]/DA391_13765 [expR].
* DA391_22670 [rpfF] is linked to DA391_22665 [gmr] via cis-2-Dodecenoic acid.
* DA391_22665 [gmr] acts indirectly on DA391_15090 [bapA].
* DA391_01075 [crp] induces expression of DA391_01585 [zur].

Genes:
* DA391_17560: S-ribosylhomocysteine lyase [K07173; EC 4.4.1.21]
* DA391_20385: RNA chaperone Hfq [K03666]
* DA391_10875: anthranilate synthase component 1 [K01657; EC 4.1.3.27]
* DA391_10870: glutamine amidotransferase [K01658; EC 4.1.3.27]
* DA391_11985: 3-deoxy-7-phosphoheptulonate synthase [K01626; EC 2.5.1.54]
* DA391_15475: 3-deoxy-7-phosphoheptulonate synthase [K01626; EC 2.5.1.54]
* DA391_17500: 3-deoxy-7-phosphoheptulonate synthase [K01626; EC 2.5.1.54]
* DA391_10550: two-component system sensor histidine kinase QseC [K07645; EC 2.7.13.3]
* DA391_10555: DNA-binding response regulator [K07666]
* DA391_05575: sensor histidine kinase [K07711; EC 2.7.13.3]
* DA391_05585: two-component system response regulator GlrR [K07715]
* DA391_03820: flagellar transcriptional regulator FlhD [K02403]
* DA391_08725: flagellar transcriptional regulator FlhD [K02403]
* DA391_03825: flagellar transcriptional regulator FlhC [K02402]
* DA391_08730: flagellar transcriptional regulator FlhC [K02402]
* DA391_15705: two-component system response regulator KdpE [K07667]
* DA391_08420: sensor histidine kinase [K20263; EC 2.7.13.3]
* DA391_08425: DNA-binding response regulator [K20264]
* DA391_06790: glutamate decarboxylase [K01580; EC 4.1.1.15]
* DA391_11370: glutamate decarboxylase [K01580; EC 4.1.1.15]
* gadC (DA391_06795): glutamate:gamma-aminobutyrate antiporter [K20265]
* DA391_11375: amino acid permease [K20265]
* DA391_19420: autoinducer 2 ABC transporter substrate-binding protein LsrB [K10555]
* DA391_19410: autoinducer 2 ABC transporter permease LsrC [K10556]
* DA391_19415: autoinducer 2 ABC transporter permease LsrD [K10557]
* DA391_19405: autoinducer 2 ABC transporter ATP-binding protein LsrA [K10558]
* DA391_19395: autoinducer-2 kinase [K11216; EC 2.7.1.189]
* DA391_19400: transcriptional regulator LsrR [K11531]
* DA391_19425: 3-hydroxy-5-phosphonooxypentane-2,4-dione thiolase [K08321; EC 2.3.1.245]
* DA391_19430: (4S)-4-hydroxy-5-phosphonooxypentane-2,3-dione isomerase [K11530; EC 5.3.1.32]
* trbB (DA391_24000): P-type conjugative transfer ATPase TrbB [K20527; EC 7.4.2.8]
* DA391_23995: conjugal transfer protein [K20528]
* DA391_23990: conjugal transfer protein TrbD [K20529]
* DA391_23985: conjugal transfer protein TrbE [K20530; EC 7.4.2.8]
* trbJ (DA391_23960): P-type conjugative transfer protein TrbJ [K20266]
* trbL (DA391_23950): P-type conjugative transfer protein TrbL [K07344]
* trbG (DA391_23975): P-type conjugative transfer protein TrbG [K20532]
* DA391_23970: conjugal transfer protein TrbH [K20267]
* DA391_23965: conjugal transfer protein TrbI [K20533]
* DA391_15205: protein RhiA [K20268]
* DA391_17815: amino acid ABC transporter substrate-binding protein [K01999]
* DA391_21695: branched-chain amino acid ABC transporter substrate-binding protein [K01999]
* DA391_21690: high-affinity branched-chain amino acid ABC transporter permease LivH [K01997]
* livM (DA391_21685): high-affinity branched-chain amino acid ABC transporter permease LivM [K01998]
* livG (DA391_21680): ABC transporter ATP-binding protein [K01995]
* DA391_21675: high-affinity branched-chain amino acid ABC transporter ATP-binding protein LivF [K01996]
* DA391_13715: acyl-homoserine-lactone synthase [K22956; EC 2.3.1.184]
* DA391_13770: acyl-homoserine-lactone synthase [K22956; EC 2.3.1.184]
* DA391_13720: LuxR family transcriptional regulator [K19734]
* DA391_13765: LuxR family transcriptional regulator [K19734]
* DA391_12790: pectate lyase [K01728; EC 4.2.2.2]
* DA391_22565: pectate lyase [K01728; EC 4.2.2.2]
* DA391_22670: enoyl-CoA hydratase [K13816]
* DA391_22665: cyclic di-GMP phosphodiesterase [K14051; EC 3.1.4.52]
* DA391_15090: adhesin [K20276]
* DA391_12125: long-chain-fatty-acid--CoA ligase FadD [K01897; EC 6.2.1.3]
* DA391_18725: long-chain fatty acid--CoA ligase [K01897; EC 6.2.1.3]
* DA391_01075: cAMP-activated global transcriptional regulator CRP [K10914]
* DA391_01585: transcriptional regulator Zur [K09823]
* ribA (DA391_10960): GTP cyclohydrolase II [K01497; EC 3.5.4.25]
* DA391_17050: bifunctional diaminohydroxyphosphoribosylaminopyrimidine deaminase/5-amino-6-(5-phosphoribosylamino)uracil reductase RibD [K11752; EC 3.5.4.26, 1.1.1.193]
* DA391_17990: RND transporter [K18139]
* DA391_10755: oligopeptide ABC transporter substrate-binding protein OppA [K15580]
* DA391_10760: oligopeptide ABC transporter substrate-binding protein OppA [K15580]
* DA391_11620: oligopeptide ABC transporter substrate-binding protein OppA [K15580]
* DA391_10765: oligopeptide ABC transporter permease OppB [K15581]
* DA391_10770: oligopeptide ABC transporter permease OppC [K15582]
* oppD (DA391_10775): ABC transporter ATP-binding protein [K15583]
* DA391_10780: ABC transporter ATP-binding protein [K10823]
* DA391_05155: ABC transporter substrate-binding protein [K02035]
* DA391_17945: ABC transporter substrate-binding protein [K02035]
* DA391_19585: ABC transporter substrate-binding protein [K02035]
* DA391_05160: ABC transporter permease [K02033]
* DA391_17940: ABC transporter permease [K02033]
* DA391_19590: ABC transporter permease [K02033]
* DA391_05165: ABC transporter permease [K02034]
* DA391_17935: ABC transporter permease [K02034]
* DA391_19595: ABC transporter permease [K02034]
* DA391_05170: peptide ABC transporter ATP-binding protein [K02031]
* DA391_17930: peptide ABC transporter ATP-binding protein [K02031]
* DA391_19600: ABC transporter ATP-binding protein [K02031]
* DA391_05175: nickel ABC transporter ATP-binding protein [K02032]
* DA391_17925: ABC transporter ATP-binding protein [K02032]
* DA391_19605: ABC transporter ATP-binding protein [K02032]
* DA391_23130: membrane protein insertase YidC [K03217]
* DA391_21410: preprotein translocase subunit SecE [K03073]
* DA391_19850: preprotein translocase subunit SecG [K03075]
* DA391_01330: preprotein translocase subunit SecY [K03076]
* DA391_17075: preprotein translocase subunit YajC [K03210]
* DA391_18610: preprotein translocase subunit SecA [K03070; EC 7.4.2.8]
* DA391_21725: signal recognition particle-docking protein FtsY [K03110]
* DA391_22455: protein-export protein SecB [K03071]
* DA391_17545: signal recognition particle protein [K03106; EC 3.6.5.4]
